# Pancreatic secretion - Hylobates moloch (silvery gibbon)
KEGG pathway hmh04972
Organism: Hylobates moloch (silvery gibbon) (Eukaryotes > Animals > Mammals > Primates)
Genes are placed on KEGG's reference pathway by orthology. The organism may not use every step.
Class: Organismal Systems > Digestive system

The pancreas performs both exocrine and endocrine functions. The exocrine pancreas consists of two parts, the acinar and duct cells. The primary functions of pancreatic acinar cells are to synthesize and secrete digestive enzymes. Stimulation of the cell by secretagogues such as acetylcholine (ACh) and cholecystokinin (CCK) causes the generation of an intracellular Ca2+ signal. This signal, in turn, triggers the fusion of the zymogen granules with the apical plasma membrane, leading to the polarised secretion of the enzymes. The major task of pancreatic duct cells is the secretion of fluid and bicarbonate ions (HCO3-), which neutralize the acidity of gastric contents that enter the duodenum. An increase in intracellular cAMP by secretin is one of the major signals of pancreatic HCO3- secretion. Activation of the CFTR Cl- channel and the CFTR-dependent Cl-/HCO3- exchange activities is responsible for cAMP-induced HCO3- secretion.

[Interactions and regulation (reference wiring, genes placed by orthology)]
* Acetylcholine activates CHRM3.
* CHRM3 activates GNAQ.
* GNAQ activates PLCB4 group (PLCB4, PLCB1, PLCB3, PLCB2).
* PLCB4 group activates Diacylglycerol and D-myo-Inositol 1,4,5-trisphosphate.
* Diacylglycerol activates PRKCA/PRKCB/PRKCG.
* D-myo-Inositol 1,4,5-trisphosphate activates ITPR1/ITPR2/ITPR3.
* CCK is linked to CCKAR (relation type not given).
* CCKAR activates GNAQ.
* CCKAR indirectly activates CD38/BST1.
* CD38/BST1 activates Cyclic ADP-ribose and Nicotinic acid adenine dinucleotide phosphate.
* Cyclic ADP-ribose activates RYR2.
* Nicotinic acid adenine dinucleotide phosphate activates TPCN2.
* Calcium cation acts indirectly on KCNQ1.
* Calcium cation activates CLCA1/CLCA2/116469816 [CLCA3_4] and KCNMA1.
* Calcium cation activates RYR2.
* SCT/116476686 [SCT] is linked to SCTR (relation type not given).
* SCTR activates 116463273 [GNAS] group (116463273 [GNAS], 116463274 [GNAS], 116463360 [GNAS], 116463361 [GNAS], 116812065 [GNAS]).
* 116463273 [GNAS] group activates ADCY1 group (ADCY1, ADCY2, ADCY3, ADCY4, ADCY5, ADCY6, ADCY7, ADCY8, ADCY9).
* ADCY1 group activates 3',5'-Cyclic AMP.
* 3',5'-Cyclic AMP indirectly activates KCNMA1 and CFTR.

[Genes]
* 116456200: sodium/potassium-transporting ATPase subunit beta [K01540]
* CD38 (116456838): ADP-ribosyl cyclase/cyclic ADP-ribose hydrolase 1 [K01242; EC 3.2.2.6, 2.4.99.20]
* BST1 (116456971): ADP-ribosyl cyclase/cyclic ADP-ribose hydrolase 2 [K18152; EC 3.2.2.6, 2.4.99.20]
* CCKAR (116457004): cholecystokinin receptor type A [K04194]
* ADCY2 (116457100): LOW QUALITY PROTEIN: adenylate cyclase type 2 [K08042; EC 4.6.1.1]
* ATP2B4 (116457249): plasma membrane calcium-transporting ATPase 4 isoform X1 [K05850; EC 7.2.2.10]
* CHRM3 (116458043): muscarinic acetylcholine receptor M3 [K04131]
* RYR2 (116458053): ryanodine receptor 2 isoform X6 [K04962]
* ATP2A3 (116458509): sarcoplasmic/endoplasmic reticulum calcium ATPase 3 isoform X1 [K05853; EC 7.2.2.10]
* PLA2G3 (116459014): group 3 secretory phospholipase A2 [K01047; EC 3.1.1.4]
* ATP1B2 (116459050): sodium/potassium-transporting ATPase subunit beta-2 [K01540]
* 116459267: LOW QUALITY PROTEIN: uncharacterized protein LOC116459267 [K01047; EC 3.1.1.4]
* ITPR3 (116459671): inositol 1,4,5-trisphosphate receptor type 3 isoform X1 [K04960]
* KCNMA1 (116459993): calcium-activated potassium channel subunit alpha-1 isoform X1 [K04936]
* PLCB4 (116461202): 1-phosphatidylinositol 4,5-bisphosphate phosphodiesterase beta-4 isoform X1 [K05858; EC 3.1.4.11]
* PLCB1 (116461370): 1-phosphatidylinositol 4,5-bisphosphate phosphodiesterase beta-1 isoform X2 [K05858; EC 3.1.4.11]
* ATP1B3 (116461629): sodium/potassium-transporting ATPase subunit beta-3 isoform X1 [K01540]
* TRPC1 (116461706): short transient receptor potential channel 1 isoform X1 [K04964]
* ADCY6 (116461805): adenylate cyclase type 6 [K08046; EC 4.6.1.1]
* ADCY9 (116462297): adenylate cyclase type 9 isoform X2 [K08049; EC 4.6.1.1]
* PLA2G12A (116462689): group XIIA secretory phospholipase A2 [K01047; EC 3.1.1.4]
* SCTR (116462880): secretin receptor [K04588]
* 116463273: guanine nucleotide-binding protein G(s) subunit alpha isoforms XLas isoform X1 [K04632]
* 116463274: neuroendocrine secretory protein 55 [K04632]
* 116463360: guanine nucleotide-binding protein G(s) subunit alpha isoforms XLas isoform X1 [K04632]
* 116463361: neuroendocrine secretory protein 55 [K04632]
* 116463683: group XIIB secretory phospholipase A2-like protein isoform X1 [K01047; EC 3.1.1.4]
* 116463687: group XIIB secretory phospholipase A2-like protein isoform X1 [K01047; EC 3.1.1.4]
* 116465001: chymotrypsin-like elastase family member 2A [K01346; EC 3.4.21.71]
* 116465004: chymotrypsin-like elastase family member 2B [K01346; EC 3.4.21.71]
* SCT (116466582): secretin [K05263]
* ITPR1 (116466681): inositol 1,4,5-trisphosphate receptor type 1 isoform X1 [K04958]
* ATP2B2 (116466736): plasma membrane calcium-transporting ATPase 2 isoform X1 [K05850; EC 7.2.2.10]
* ADCY5 (116466852): adenylate cyclase type 5 [K08045; EC 4.6.1.1]
* SLC4A4 (116467082): electrogenic sodium bicarbonate cotransporter 1 isoform X1 [K13575]
* CPB2 (116467479): carboxypeptidase B2 [K01300; EC 3.4.17.20]
* RAB27B (116468527): ras-related protein Rab-27B isoform X1 [K07886]
* PLCB3 (116468938): 1-phosphatidylinositol 4,5-bisphosphate phosphodiesterase beta-3 [K05858; EC 3.1.4.11]
* TPCN2 (116469112): two pore channel protein 2 isoform X1 [K14077]
* KCNQ1 (116469141): potassium voltage-gated channel subfamily KQT member 1 isoform X1 [K04926]
* ATP1A4 (116469214): sodium/potassium-transporting ATPase subunit alpha-4 [K01539; EC 7.2.2.13]
* ATP1A2 (116469215): sodium/potassium-transporting ATPase subunit alpha-2 [K01539; EC 7.2.2.13]
* 116469279: transforming protein RhoA-like [K04513]
* ATP1A1 (116469557): sodium/potassium-transporting ATPase subunit alpha-1 [K01539; EC 7.2.2.13]
* RAP1A (116469612): ras-related protein Rap-1A [K04353]
* 116469693: pancreatic alpha-amylase isoform X1 [K01176; EC 3.2.1.1]
* 116469816: calcium-activated chloride channel regulator 3/4 [K05030]
* CLCA1 (116469819): calcium-activated chloride channel regulator 1 [K05027]
* CLCA2 (116469820): calcium-activated chloride channel regulator 2 isoform X1 [K05028]
* ATP2A1 (116470186): sarcoplasmic/endoplasmic reticulum calcium ATPase 1 isoform X2 [K05853; EC 7.2.2.10]
* 116470816: chymotrypsinogen B2 isoform X1 [K01310; EC 3.4.21.1]
* SLC12A2 (116470865): solute carrier family 12 member 2 isoform X1 [K10951]
* PRKCB (116471147): protein kinase C beta type isoform X1 [K19662; EC 2.7.11.13]
* ADCY7 (116471246): adenylate cyclase type 7 isoform X1 [K08047; EC 4.6.1.1]
* CTRL (116471403): LOW QUALITY PROTEIN: chymotrypsin-like protease CTRL-1 [K09632; EC 3.4.21.-]
* ITPR2 (116472793): inositol 1,4,5-trisphosphate receptor type 2 [K04959]
* ATP1B1 (116473267): sodium/potassium-transporting ATPase subunit beta-1 [K01540]
* RHOA (116473478): transforming protein RhoA [K04513]
* CCK (116473615): cholecystokinin [K05226]
* GNAQ (116475178): guanine nucleotide-binding protein G(q) subunit alpha [K04634]
* CEL (116475807): bile salt-activated lipase [K12298; EC 3.1.1.3, 3.1.1.13]
* 116476686: secretin [K05263]
* FXYD2 (116476994): sodium/potassium-transporting ATPase subunit gamma isoform X1 [K01538]
* ATP2A2 (116477947): sarcoplasmic/endoplasmic reticulum calcium ATPase 2 [K05853; EC 7.2.2.10]
* 116478472: pancreatic lipase-related protein 2 [K14075; EC 3.1.1.3]
* RAB3D (116478475): ras-related protein Rab-3D isoform X2 [K07884]
* 116478481: LOW QUALITY PROTEIN: inactive pancreatic lipase-related protein 1-like [K14074; EC 3.1.1.3]
* RAB8A (116478633): ras-related protein Rab-8A [K07901]
* RAP1B (116478979): ras-related protein Rap-1b [K07836]
* ATP2B1 (116479072): plasma membrane calcium-transporting ATPase 1 isoform X1 [K05850; EC 7.2.2.10]
* PRKCG (116479165): protein kinase C gamma type [K19663; EC 2.7.11.13]
* PLA2G1B (116479390): phospholipase A2 [K01047; EC 3.1.1.4]
* CPA3 (116480241): mast cell carboxypeptidase A [K08780; EC 3.4.17.1]
* 116480287: ras-related C3 botulinum toxin substrate 1-like [K04392]
* ADCY3 (116480405): adenylate cyclase type 3 isoform X1 [K08043; EC 4.6.1.1]
* ATP1A3 (116480604): sodium/potassium-transporting ATPase subunit alpha-3 isoform X1 [K01539; EC 7.2.2.13]
* CPB1 (116481117): carboxypeptidase B [K01291; EC 3.4.17.2]
* PLCB2 (116481969): 1-phosphatidylinositol 4,5-bisphosphate phosphodiesterase beta-2 isoform X6 [K05858; EC 3.1.4.11]
* RAB11A (116481998): ras-related protein Rab-11A [K07904]
* 116483124: pancreatic triacylglycerol lipase [K14073; EC 3.1.1.3]
* PRKCA (116483969): protein kinase C alpha type [K02677; EC 2.7.11.13]
* ADCY4 (116484980): adenylate cyclase type 4 isoform X1 [K08044; EC 4.6.1.1]
* 116809415: trypsin-2-like [K01312; EC 3.4.21.4]
* RAC1 (116810870): ras-related C3 botulinum toxin substrate 1 [K04392]
* CFTR (116810950): cystic fibrosis transmembrane conductance regulator [K05031; EC 5.6.1.6]
* ATP1B4 (116811385): protein ATP1B4 isoform X1 [K01540]
* 116812065: guanine nucleotide-binding protein G(s) subunit alpha [K04632]
* ATP2B3 (116812192): plasma membrane calcium-transporting ATPase 3 isoform X1 [K05850; EC 7.2.2.10]
* 116812447: trypsin-like [K01312; EC 3.4.21.4]
* ADCY1 (116812469): adenylate cyclase type 1 [K08041; EC 4.6.1.1]
* PLA2G2F (116812648): group IIF secretory phospholipase A2 [K01047; EC 3.1.1.4]
* PLA2G2A (116813022): phospholipase A2, membrane associated [K01047; EC 3.1.1.4]
* PLA2G5 (116813023): phospholipase A2 group V isoform X2 [K01047; EC 3.1.1.4]
* SLC9A1 (116813140): sodium/hydrogen exchanger 1 [K05742]
* CA2 (116813377): carbonic anhydrase 2 [K18245; EC 4.2.1.1]
* ADCY8 (116813595): adenylate cyclase type 8 isoform X1 [K08048; EC 4.6.1.1]
* 116813793: chymotrypsin-like elastase family member 3B [K01345; EC 3.4.21.70]
* PLA2G2E (116813919): group IIE secretory phospholipase A2 [K01047; EC 3.1.1.4]
* PLA2G2D (116813921): group IID secretory phospholipase A2 isoform X1 [K01047; EC 3.1.1.4]
* PLA2G2C (116813922): LOW QUALITY PROTEIN: putative inactive group IIC secretory phospholipase A2 [K01047; EC 3.1.1.4]
* SLC26A3 (116814236): chloride anion exchanger [K14078]
* CPA2 (116814357): LOW QUALITY PROTEIN: carboxypeptidase A2 [K01298; EC 3.4.17.15]
* CPA1 (116814359): carboxypeptidase A1 [K08779; EC 3.4.17.1]
* 116814446: LOW QUALITY PROTEIN: putative trypsin-6 [K01312; EC 3.4.21.4]
* 116814447: serine protease 1 isoform X2 [K01312; EC 3.4.21.4]
* SLC4A2 (116814537): anion exchange protein 2 [K13855]

[Compounds on the reference map, across all species]
H2O; CO2; Calcium cation; H+; Diacylglycerol; Potassium cation; HCO3-; 3',5'-Cyclic AMP; Cl-; D-myo-Inositol 1,4,5-trisphosphate; Sodium cation; Carbonic acid; Acetylcholine; Cyclic ADP-ribose; Nicotinic acid adenine dinucleotide phosphate

[Related pathways]
* Calcium signaling pathway; Tight junction; Carbohydrate digestion and absorption; Protein digestion and absorption; Fat digestion and absorption; Vitamin digestion and absorption
